Malonyl-CoA biosynthesis in Juglans regia

Class: Lipid metabolism. Proteins placed by automatic annotation (unreviewed entries).

Sub-pathway: malonyl-CoA from acetyl-CoA
Step 1 of 1: biotin carboxylase (EC 6.3.4.14). Genes: LOC109007141 (A0A2I4GEC5), A0A343J2B6
  N(6)-biotinyl-L-lysyl-[protein] + hydrogencarbonate + ATP = N(6)-carboxybiotinyl-L-lysyl-[protein] + ADP + phosphate + H(+) [RHEA:13501]
Step 1 of 1: biotin carboxylase (EC 6.3.4.14); acetyl-CoA carboxylase (EC 6.4.1.2). Genes: LOC108997211 (A0A2I4FB83), LOC109012459 (A0A2I4H0H8)
  N(6)-biotinyl-L-lysyl-[protein] + hydrogencarbonate + ATP = N(6)-carboxybiotinyl-L-lysyl-[protein] + ADP + phosphate + H(+) [RHEA:13501]
  hydrogencarbonate + acetyl-CoA + ATP = malonyl-CoA + ADP + phosphate + H(+) [RHEA:11308]
Step 1 of 1: acetyl-CoA carboxytransferase (EC 2.1.3.15). Genes: accD (AT063_gp057, A0A0S2MA01), LOC109000808 (A0A2I4FNY0), A0A343J2B7, LOC109009035 (A0A6P9EAF7), LOC109004195 (A0A6P9EAH4)
  N(6)-carboxybiotinyl-L-lysyl-[protein] + acetyl-CoA = N(6)-biotinyl-L-lysyl-[protein] + malonyl-CoA [RHEA:54728]
